Arachidonic acid metabolism - Salmo trutta (river trout)
KEGG pathway stru00590
Organism: Salmo trutta (river trout) (Eukaryotes > Animals > Fishes > other Teleostei)
Derived from the reference map by orthology, which does not show that the pathway is active here.
Class: Metabolism > Lipid metabolism

## Reactions
Phosphatidylcholine <=> Arachidonate. Phosphatidylcholine + H2O <=> 1-Acyl-sn-glycero-3-phosphocholine + Arachidonate (R01317, EC 3.1.1.4). Catalysed by secretory phospholipase A2: pla2g12b (115155857), 115163411, 115164493, 115164645, 115171168, 115177963, 115178644, 115178659, 115191733, 115198616, 115199994, 115199995, 115202290, 115204156, 115206327, 115208664; phospholipase B1, membrane-associated: 115162797, si:dkey-177p2.18 (115174395), 115174567, 115183108; cytosolic phospholipase A2: pla2g4ab (115158767), 115169910, 115192191, pla2g4f.1 (115193835), 115194414, 115194416, 115194417, 115194418; calcium-independent phospholipase A2: 115147472, 115177739.
Arachidonate => Prostaglandin G2. Arachidonate + 2 Oxygen <=> Prostaglandin G2 (R01590, EC 1.14.99.1). Catalysed by prostaglandin-endoperoxide synthase 1: ptgs1 (115164731), 115199905; prostaglandin-endoperoxide synthase 2: 115156784, ptgs2b (115158768), 115192190.
Prostaglandin G2 => Prostaglandin H2. Prostaglandin H2 + Acceptor + H2O <=> Prostaglandin G2 + Reduced acceptor (R00073, EC 1.14.99.1). Catalysed by prostaglandin-endoperoxide synthase 1: ptgs1, 115199905; prostaglandin-endoperoxide synthase 2: 115156784, ptgs2b, 115192190.
Prostaglandin F2alpha => 15-Keto-prostaglandin F2alpha. Prostaglandin F2alpha + NAD+ <=> 15-Keto-prostaglandin F2alpha + NADH + H+ (R02683, EC 1.1.1.141). Catalysed by 15-hydroxyprostaglandin dehydrogenase (NAD): 115191825, zgc:56585 (115197228), 115202205.
Prostaglandin H2 <=> Prostaglandin E2 (R02265, EC 5.3.99.3). Catalysed by microsomal prostaglandin-E synthase 1: ptges (115159908), 115203729.
Prostaglandin E2 => (5Z,13E)-11alpha-Hydroxy-9,15-dioxoprost-5,13-dienoate. Prostaglandin E2 + NAD+ <=> (5Z,13E)-11alpha-Hydroxy-9,15-dioxoprost-5,13-dienoate + NADH + H+ (R02580, EC 1.1.1.141). Catalysed by 15-hydroxyprostaglandin dehydrogenase (NAD): 115191825, zgc:56585, 115202205.
(5Z,13E)-11alpha-Hydroxy-9,15-dioxoprost-5,13-dienoate => (5Z)-11alpha-Hydroxy-9,15-dioxoprostanoate. (5Z)-11alpha-Hydroxy-9,15-dioxoprostanoate + NAD+ <=> (5Z,13E)-11alpha-Hydroxy-9,15-dioxoprost-5,13-dienoate + NADH + H+ (R04556, EC 1.3.1.48). Catalysed by prostaglandin reductase 3: zadh2 (115177303); prostaglandin reductase 1: 115202460; prostaglandin reductase 2: ptgr2 (115172287).
(5Z,13E)-11alpha-Hydroxy-9,15-dioxoprost-5,13-dienoate => (5Z)-11alpha-Hydroxy-9,15-dioxoprostanoate. (5Z)-11alpha-Hydroxy-9,15-dioxoprostanoate + NADP+ <=> (5Z,13E)-11alpha-Hydroxy-9,15-dioxoprost-5,13-dienoate + NADPH + H+ (R04557, EC 1.3.1.48). Catalysed by prostaglandin reductase 3: zadh2; prostaglandin reductase 1: 115202460; prostaglandin reductase 2: ptgr2.
Prostaglandin E2 => Prostaglandin F2alpha. Prostaglandin F2alpha + NADP+ <=> Prostaglandin E2 + NADPH + H+ (R02581, EC 1.1.1.184, 1.1.1.189). Catalysed by carbonyl reductase 1: 115161139, cbr1 (115179191), 115204366, 115204367.
Prostaglandin H2 <=> Prostaglandin D2 (R02266, EC 5.3.99.2). Catalysed by prostaglandin-H2 D-isomerase: 115151993; prostaglandin-H2 D-isomerase / glutathione transferase: 115164976.
Prostaglandin H2 <=> Thromboxane A2 (R02268, EC 5.3.99.5). Catalysed by thromboxane-A synthase: 115197407.
Prostaglandin H2 => Prostaglandin F2alpha. Thioredoxin + Prostaglandin H2 <=> Thioredoxin disulfide + Prostaglandin F2alpha (R09506, EC 1.11.1.20). Catalysed by prostamide/prostaglandin F2alpha synthase: prxl2b (115150906).
Arachidonate => 15(S)-HPETE. Arachidonate + Oxygen <=> 15(S)-HPETE (R01593, EC 1.13.11.33). Catalysed by arachidonate 15-lipoxygenase (second type) / 8-lipoxygenase (S-type): 115202304.
15(S)-HPETE => (15S)-15-Hydroxy-5,8,11-cis-13-trans-eicosatetraenoate. 2 Glutathione + 15(S)-HPETE <=> Glutathione disulfide + (15S)-15-Hydroxy-5,8,11-cis-13-trans-eicosatetraenoate + H2O (R07035, EC 1.11.1.12). Catalysed by phospholipid-hydroperoxide glutathione peroxidase: 115157354.
15(S)-HPETE <=> 15H-11,12-EETA (R07042, EC 1.14.14.1). Catalysed by cytochrome P450 family 2 subfamily J: 115192271.
15H-11,12-EETA => 11,12,15-THETA. 15H-11,12-EETA + H2O <=> 11,12,15-THETA (R07044, EC 1.14.14.1). Catalysed by cytochrome P450 family 2 subfamily J: 115192271.
15(S)-HPETE <=> 11H-14,15-EETA (R07043, EC 1.14.14.1). Catalysed by cytochrome P450 family 2 subfamily J: 115192271.
11H-14,15-EETA => 11,14,15-THETA. 11H-14,15-EETA + H2O <=> 11,14,15-THETA (R07045, EC 1.14.14.1). Catalysed by cytochrome P450 family 2 subfamily J: 115192271.
Arachidonate => 5(S)-HPETE. Arachidonate + Oxygen <=> 5(S)-HPETE (R01595, EC 1.13.11.34). Catalysed by arachidonate 5-lipoxygenase: 115193564.
5(S)-HPETE => Leukotriene A4. 5(S)-HPETE <=> Leukotriene A4 + H2O (R03058, EC 1.13.11.34). Catalysed by arachidonate 5-lipoxygenase: 115193564.
Leukotriene A4 => Leukotriene B4. Leukotriene A4 + H2O <=> Leukotriene B4 (R03057, EC 3.3.2.6). Catalysed by leukotriene-A4 hydrolase: 115198687.
Leukotriene B4 => 12-Keto-leukotriene B4. Leukotriene B4 + NAD+ <=> 12-Keto-leukotriene B4 + H+ + NADH (R03863, EC 1.3.1.48). Catalysed by prostaglandin reductase 3: zadh2; prostaglandin reductase 1: 115202460; prostaglandin reductase 2: ptgr2.
Leukotriene B4 => 12-Keto-leukotriene B4. Leukotriene B4 + NADP+ <=> 12-Keto-leukotriene B4 + H+ + NADPH (R03864, EC 1.3.1.48). Catalysed by prostaglandin reductase 3: zadh2; prostaglandin reductase 1: 115202460; prostaglandin reductase 2: ptgr2.
Leukotriene A4 => Leukotriene C4. Leukotriene A4 + Glutathione <=> Leukotriene C4 (R03059, EC 4.4.1.20). Catalysed by leukotriene-C4 synthase: ltc4s (115205135).
Leukotriene C4 => Leukotriene D4. Leukotriene C4 + H2O <=> Leukotriene D4 + L-Glutamate (R09875, EC 3.4.19.14). Catalysed by gamma-glutamyltranspeptidase / glutathione hydrolase / leukotriene-C4 hydrolase: 115149168, 115149169, ggt1b (115159418), ggt5b (115159419), 115164630, ggt5a (115164632), 115200008, 115200010.
5(S)-HPETE => 5(S)-HETE. 2 Glutathione + 5(S)-HPETE <=> Glutathione disulfide + 5(S)-HETE + H2O (R07034, EC 1.11.1.12). Catalysed by phospholipid-hydroperoxide glutathione peroxidase: 115157354.
12(S)-HPETE <=> Hepoxilin A3 (R07039, EC 5.4.4.7). Catalysed by hydroperoxy icosatetraenoate dehydratase/isomerase: 115179646.
12(S)-HPETE <=> Hepoxilin B3 (R07040, EC 5.4.4.7). Catalysed by hydroperoxy icosatetraenoate dehydratase/isomerase: 115179646.
12(S)-HPETE => 12(S)-HETE. 2 Glutathione + 12(S)-HPETE <=> Glutathione disulfide + 12(S)-HETE + H2O (R13043, EC 1.11.1.12). Catalysed by phospholipid-hydroperoxide glutathione peroxidase: 115157354.
12(S)-HPETE => 12-OxoETE. 12(S)-HPETE <=> 12-OxoETE + H2O (R13045, EC 4.2.1.152). Catalysed by hydroperoxy icosatetraenoate dehydratase/isomerase: 115179646.
12(R)-HPETE => 12-OxoETE. 12(R)-HPETE <=> 12-OxoETE + H2O (R13044, EC 4.2.1.152). Catalysed by hydroperoxy icosatetraenoate dehydratase/isomerase: 115179646.
Arachidonate => 19(S)-HETE. Arachidonate + [Reduced NADPH---hemoprotein reductase] + Oxygen <=> 19(S)-HETE + [Oxidized NADPH---hemoprotein reductase] + H2O (R07046, EC 1.14.14.1). Catalysed by cytochrome P450 family 2 subfamily J: 115192271.
Arachidonate => 14,15-EET. Arachidonate + Oxygen + NADPH + H+ <=> 14,15-EET + NADP+ + H2O (R07048, EC 1.14.14.1). Catalysed by cytochrome P450 family 2 subfamily J: 115192271.
14,15-EET => 14,15-DHET. 14,15-EET + H2O <=> 14,15-DHET (R07108, EC 3.3.2.10). Catalysed by soluble epoxide hydrolase / lipid-phosphate phosphatase: 115161918, ephx2 (115172954).
Arachidonate => 11,12-EET. Arachidonate + Oxygen + NADPH + H+ <=> 11,12-EET + NADP+ + H2O (R07050, EC 1.14.14.1). Catalysed by cytochrome P450 family 2 subfamily J: 115192271.
11,12-EET => 11,12-DHET. 11,12-EET + H2O <=> 11,12-DHET (R07109, EC 3.3.2.10). Catalysed by soluble epoxide hydrolase / lipid-phosphate phosphatase: 115161918, ephx2.
Arachidonate => 8,9-EET. Arachidonate + Oxygen + NADPH + H+ <=> 8,9-EET + NADP+ + H2O (R07051, EC 1.14.14.1). Catalysed by cytochrome P450 family 2 subfamily J: 115192271.
8,9-EET => 8,9-DHET. 8,9-EET + H2O <=> 8,9-DHET (R07110, EC 3.3.2.10). Catalysed by soluble epoxide hydrolase / lipid-phosphate phosphatase: 115161918, ephx2.
Arachidonate => 5,6-EET. Arachidonate + Oxygen + NADPH + H+ <=> 5,6-EET + NADP+ + H2O (R07052, EC 1.14.14.1). Catalysed by cytochrome P450 family 2 subfamily J: 115192271.
5,6-EET => 5,6-DHET. 5,6-EET + H2O <=> 5,6-DHET (R07111, EC 3.3.2.10). Catalysed by soluble epoxide hydrolase / lipid-phosphate phosphatase: 115161918, ephx2.
Arachidonate => 8(S)-HPETE. Arachidonate + Oxygen <=> 8(S)-HPETE (R07053, EC 1.13.11.-). Catalysed by arachidonate 15-lipoxygenase (second type) / 8-lipoxygenase (S-type): 115202304.
